One subsystem of EMBL GEMs Aurantimonas manganoxydans SI85 9A1, a genome-scale metabolic model of Aurantimonas manganoxydans SI85 9A1: 3 reactions and 1 gene.
The model file names no subsystems; reactions are grouped by the subsystem or pathway that their identifiers have in BiGG, VMH, KEGG or MetaCyc, so a group may be only a fragment of its pathway.

1. FMN reductase  NADPH dependent
   FMN + H+ + NADPH -> NADP+ + Flavin mononucleotide reduced  (cytosol)

2. NADH dehydrogenase  Menaquinone 7  no proton
   H+ + NADH + Menaquinone 7 -> NAD+ + Menaquinol 7  (cytosol)
   Genes: WP_009211204.1

3. Nitrate reductase
   2 H+ [cytosol] + Nitrate [cytosol] + Menaquinol 7 [cytosol] -> H2O [cytosol] + Nitrite [cytosol] + 2 H+ [extracellular space] + Menaquinone 7 [cytosol]

Subsystem: Membrane bioenergetics